Chromatin organisation > nucleosome remodeling > ISWI chromatin remodeling complexes > ISWI-CDD complex
Digitaria exilis, MapMan bin assignment (PLAZA 5.0)

Identifier: 12.4.2.4
Parent bin: Chromatin organisation > nucleosome remodeling > ISWI chromatin remodeling complexes
Child terms with annotated genes: Chromatin organisation > nucleosome remodeling > ISWI chromatin remodeling complexes > ISWI-CDD complex > component DDR (8); Chromatin organisation > nucleosome remodeling > ISWI chromatin remodeling complexes > ISWI-CDD complex > component DDW (4)

Chromatin organisation > nucleosome remodeling > ISWI chromatin remodeling complexes > ISWI-CDD complex > component DDR (8):
Dexi2A01G0006190, Dexi5A01G0004100, Dexi9B01G0004490, Dexi9A01G0004730, Dexi6A01G0005530, Dexi6B01G0005120, Dexi5B01G0004180, Dexi2B01G0005720

Chromatin organisation > nucleosome remodeling > ISWI chromatin remodeling complexes > ISWI-CDD complex > component DDW (4):
Dexi1A01G0017100, Dexi7B01G0008030, Dexi1B01G0015960, Dexi7A01G0007090
